L-lysine biosynthesis via DAP pathway in Leptolyngbya iicbica LK

Class: Amino-acid biosynthesis. Proteins placed by automatic annotation (unreviewed entries).

Sub-pathway: (S)-tetrahydrodipicolinate from L-aspartate
Step 1 of 4: aspartate kinase (EC 2.7.2.4). Genes: DYY88_19590 (A0A4Q7E2Y8)
  L-aspartate + ATP = 4-phospho-L-aspartate + ADP [RHEA:23776]
Step 2 of 4: aspartate-semialdehyde dehydrogenase (EC 1.2.1.11). Genes: asd (DYY88_04385, A0A4Q7EF53)
  L-aspartate 4-semialdehyde + phosphate + NADP(+) = 4-phospho-L-aspartate + NADPH + H(+) [RHEA:24284]
Step 3 of 4: 4-hydroxy-tetrahydrodipicolinate synthase (EC 4.3.3.7). Genes: dapA (DYY88_04380, A0A4Q7EGP5)
  L-aspartate 4-semialdehyde + pyruvate = (2S,4S)-4-hydroxy-2,3,4,5-tetrahydrodipicolinate + H2O + H(+) [RHEA:34171]
Step 4 of 4: 4-hydroxy-tetrahydrodipicolinate reductase (EC 1.17.1.8). Genes: dapB (DYY88_17580, A0A4Q7E461)
  (S)-2,3,4,5-tetrahydrodipicolinate + NAD(+) + H2O = (2S,4S)-4-hydroxy-2,3,4,5-tetrahydrodipicolinate + NADH + H(+) [RHEA:35323]
  (S)-2,3,4,5-tetrahydrodipicolinate + NADP(+) + H2O = (2S,4S)-4-hydroxy-2,3,4,5-tetrahydrodipicolinate + NADPH + H(+) [RHEA:35331]

Sub-pathway: LL-2,6-diaminopimelate from (S)-tetrahydrodipicolinate (aminotransferase route)
Step 1 of 1: LL-diaminopimelate aminotransferase (EC 2.6.1.83). Genes: dapL (DYY88_09270, A0A4Q7E8S4)
  (2S,6S)-2,6-diaminopimelate + 2-oxoglutarate = (S)-2,3,4,5-tetrahydrodipicolinate + L-glutamate + H2O + H(+) [RHEA:23988]

Sub-pathway: DL-2,6-diaminopimelate from LL-2,6-diaminopimelate
Step 1 of 1: diaminopimelate epimerase (EC 5.1.1.7). Genes: dapF (DYY88_02265, A0A4Q7EFP5)
  (2S,6S)-2,6-diaminopimelate = meso-2,6-diaminopimelate [RHEA:15393]

Sub-pathway: L-lysine from DL-2,6-diaminopimelate
Step 1 of 1: diaminopimelate decarboxylase (EC 4.1.1.20). Genes: lysA (DYY88_17105, A0A4Q7E646)
  meso-2,6-diaminopimelate + H(+) = L-lysine + CO2 [RHEA:15101]
